Oxidative Phosphorylation in Ruania albidiflava DSM 18029
Subsystem of EMBL GEMs Ruania albidiflava DSM 18029, a genome-scale metabolic model of Ruania albidiflava DSM 18029. It holds 15 reactions and 21 genes.
The model file names no subsystems; reactions are grouped by the subsystem or pathway that their identifiers have in BiGG, VMH, KEGG or MetaCyc, so a group may be only a fragment of its pathway.

reaction | equation | compartment | EC | gene rule | PMID
CA2abc: Calcium transport via ABC system | ATP [cytosol] + H2O [cytosol] + Calcium [extracellular space] -> ADP [cytosol] + Calcium [cytosol] + H+ [cytosol] + Phosphate [cytosol] | several | 3.6.3.8 | WP_022916511.1 | -
L_LACD2: L-Lactate dehydrogenase (ubiquinone) | L-Lactate + Ubiquinone-8 -> Pyruvate + Ubiquinol-8 | cytosol | 1.1.2.3 | WP_022917089.1 | -
POX: Pyruvate oxidase | H2O + Pyruvate + Ubiquinone-8 -> Acetate + CO2 + Ubiquinol-8 | cytosol | - | WP_022916509.1 | -
NADH5: NADH dehydrogenase (ubiquinone-8 ) | H+ + Nicotinamide adenine dinucleotide - reduced + Ubiquinone-8 -> Nicotinamide adenine dinucleotide + Ubiquinol-8 | cytosol | - | WP_022919347.1 or WP_022919706.1 | -
NADPHQR2: NADPH Quinone Reductase (Ubiquinone-8) | H+ + Nicotinamide adenine dinucleotide phosphate - reduced + Ubiquinone-8 -> Nicotinamide adenine dinucleotide phosphate + Ubiquinol-8 | cytosol | - | WP_022916778.1 or WP_022918690.1 | -
NO3R1: Nitrate reductase (Ubiquinol-8) | 2 H+ [cytosol] + Nitrate [cytosol] + Ubiquinol-8 [cytosol] -> H2O [cytosol] + Nitrite [cytosol] + Ubiquinone-8 [cytosol] + 2 H+ [extracellular space] | several | - | WP_022918578.1 and WP_022918579.1 and WP_022918580.1 and WP_027286799.1 | -
QRr | H+ + Nicotinamide adenine dinucleotide phosphate - reduced + Ubiquinone -> Nicotinamide adenine dinucleotide phosphate + Ubiquinol | cytosol | - | WP_022918887.1 | -
TRDR: Thioredoxin reductase (NADPH) | H+ + Nicotinamide adenine dinucleotide phosphate - reduced + Oxidized thioredoxin -> Nicotinamide adenine dinucleotide phosphate + Reduced thioredoxin | cytosol | 1.8.1.9 | WP_022919137.1 or WP_022919383.1 | -
CYO1a | 2 H+ [cytosol] + 2 Ferricytochrome c [cytosol] + Ubiquinol [cytosol] -> 2 H+ [extracellular space] + 2 Ferrocytochrome c C42H53FeN8O6S2 [cytosol] + Ubiquinone [cytosol] | several | - | WP_022916133.1 and WP_022916134.1 and WP_022916135.1 | -
CYO1b | 0.5 O2 + 2 Ferrocytochrome c C42H53FeN8O6S2 -> H2O + 2 Ferricytochrome c | cytosol | - | WP_022916136.1 and WP_022919778.1 and WP_084480479.1 and WP_084481511.1 | -
L_LACD3: L-Lactate dehydrogenase (menaquinone) | L-Lactate + Menaquinone 8 -> Menaquinol 8 + Pyruvate | cytosol | 1.1.2.3 | WP_022917089.1 | -
NO3R2: Nitrate reductase (Menaquinol-8) | 2 H+ [cytosol] + Menaquinol 8 [cytosol] + Nitrate [cytosol] -> H2O [cytosol] + Menaquinone 8 [cytosol] + Nitrite [cytosol] + 2 H+ [extracellular space] | several | - | WP_022918578.1 and WP_022918579.1 and WP_022918580.1 and WP_027286799.1 | -
NADH10: NADH dehydrogenase (menaquinone-8 & 0 protons) | H+ + Menaquinone 8 + Nicotinamide adenine dinucleotide - reduced -> Menaquinol 8 + Nicotinamide adenine dinucleotide | cytosol | - | WP_022919347.1 | -
NADH9: NADH dehydrogenase (demethylmenaquinone-8 & 0 protons) | 2-Demethylmenaquinone 8 + H+ + Nicotinamide adenine dinucleotide - reduced -> 2-Demethylmenaquinol 8 + Nicotinamide adenine dinucleotide | cytosol | - | WP_022919347.1 | -
TMAOR2e: Trimethylamine N-oxide reductase (demethylmenaquinol 8) | 2-Demethylmenaquinol 8 [cytosol] + H+ [extracellular space] + Trimethylamine N-oxide [extracellular space] -> 2-Demethylmenaquinone 8 [cytosol] + H2O [extracellular space] + Trimethylamine [extracellular space] | several | - | - | -

Genes: WP_022916511.1, WP_022916133.1, WP_022916134.1, WP_022916135.1, WP_022916136.1, WP_022919778.1, WP_084480479.1, WP_084481511.1, WP_022917089.1, WP_022919347.1, WP_022919706.1, WP_022916778.1, WP_022918690.1, WP_022918578.1, WP_022918579.1, WP_022918580.1, WP_027286799.1, WP_022916509.1, WP_022918887.1, WP_022919137.1, WP_022919383.1